Organism: Zea mays

Ligands in cell-cell communication lists:
A0A1D6JMY2: listed by PlantPhoneDB; from orthologs
A0A1D6JQD6: listed by PlantPhoneDB; from orthologs
A0A1D6LII9: listed by PlantPhoneDB; from orthologs
A0A1D6MNC0: listed by PlantPhoneDB; from orthologs
A0A317Y5S8: listed by PlantPhoneDB; from orthologs
A0A317Y873: listed by PlantPhoneDB; from orthologs
A0A3L6DQL6: listed by PlantPhoneDB; from orthologs
A0A3L6DVG0: listed by PlantPhoneDB; from orthologs
A0A3L6EAA8: listed by PlantPhoneDB; from orthologs
A0A3L6EAL0: listed by PlantPhoneDB; from orthologs
A0A3L6EKU3: listed by PlantPhoneDB; from orthologs
A0A3L6EV15: listed by PlantPhoneDB; from orthologs
A0A3L6FBC1: listed by PlantPhoneDB; from orthologs
A0A3L6FDA1: listed by PlantPhoneDB; from orthologs
A0A3L6FEU8: listed by PlantPhoneDB; from orthologs
A0A3L6FTZ2: listed by PlantPhoneDB; from orthologs
A0A3L6FZE4: listed by PlantPhoneDB; from orthologs
Ann2: listed by PlantPhoneDB; from orthologs
B4FCF5: listed by PlantPhoneDB; from orthologs
B4FK84: listed by PlantPhoneDB; from orthologs
B4FTD1: listed by PlantPhoneDB; from orthologs
B4FTF8: listed by PlantPhoneDB; from orthologs
B4G1D7: listed by PlantPhoneDB; from orthologs
B6SHW9: listed by PlantPhoneDB; from orthologs
B6SJU5: listed by PlantPhoneDB; from orthologs
B6TS69: listed by PlantPhoneDB; from orthologs
B6U7B7: listed by PlantPhoneDB; from orthologs
C0P3E0: listed by PlantPhoneDB; from orthologs
K7UBK6: listed by PlantPhoneDB; from orthologs
LOC100193535: listed by PlantPhoneDB; from orthologs
LOC100272368: listed by PlantPhoneDB; from orthologs
LOC100273350: listed by PlantPhoneDB; from orthologs
LOC100285108: listed by PlantPhoneDB; from orthologs
LOC103647533: listed by PlantPhoneDB; from orthologs
LOC103652578: listed by PlantPhoneDB; from orthologs
Q41752: listed by PlantPhoneDB; from orthologs
gst3a: listed by PlantPhoneDB; from orthologs
gst3b: listed by PlantPhoneDB; from orthologs
polyubiquitin: listed by PlantPhoneDB; from orthologs

Receptor: A0A3L6G2Z7